CDP-diacylglycerol biosynthesis in Flagellimonas flava

Class: Phospholipid metabolism. Proteins placed by automatic annotation (unreviewed entries).

Sub-pathway: CDP-diacylglycerol from sn-glycerol 3-phosphate
Step 3 of 3: phosphatidate cytidylyltransferase (EC 2.7.7.41). Genes: SAMN04488116_3170 (A0A1M5PDI1)
  a 1,2-diacyl-sn-glycero-3-phosphate + CTP + H(+) = a CDP-1,2-diacyl-sn-glycerol + diphosphate [RHEA:16229]
